# Sulfur relay system - Wolffia australiana
KEGG pathway wau04122
Organism: Wolffia australiana (Eukaryotes > Plants > Monocots > Alismatales)
Derived from the reference map by orthology, which does not show that the pathway is active here.
Only part of this genome's gene assignments is listed here.
Class: Genetic Information Processing > Folding, sorting and degradation

## Genes
LOC144710640 (144710640): ubiquitin related modifier 1 [K12161]
LOC144716813 (144716813): cytoplasmic tRNA 2-thiolation protein 1 [K14168; EC 2.7.7.-]
